flavin biosynthesis III (fungi) in Saccharina latissima
Subsystem of 16bestgem Saccharina latissima FEMALE, a genome-scale metabolic model of Saccharina latissima. It holds 9 reactions and 16 genes.

1. 3,4-Dihydroxy-2-butanone 4-phosphate synthase (DIOHBUTANONEPSYN-RXN)
   D-ribulose 5-phosphate => H+ + formate + 1-deoxy-L-glycero-tetrulose 4-phosphate  (cytosol)
   Genes: (S_latissima_F_contig87_16596_1) or (S_latissima_F_contig1157_1263_1) or (S_latissima_F_contig17_4590_1) or (S_latissima_F_contig2205_6795_1) or (S_latissima_F_contig412_11351_1 and S_latissima_F_contig412_11352_1) or (S_latissima_F_contig1157_1262_1)

2. 6,7-Dimethyl-8-(1-D-ribityl)lumazine:6,7-dimethyl-8-(1-D-ribityl) (LUMAZINESYN-RXN)
   5-amino-6-(D-ribitylamino)uracil + 1-deoxy-L-glycero-tetrulose 4-phosphate => H+ + 6,7-dimethyl-8-(1-D-ribityl)lumazine + phosphate + 2 H2O  (cytosol)
   Genes: S_latissima_F_contig277_8611_1

3. 6,7-Dimethyl-8-(1-D-ribityl)lumazine:6,7-dimethyl-8-(1-D-ribityl) (RIBOFLAVIN-SYN-RXN)
   2 6,7-dimethyl-8-(1-D-ribityl)lumazine + H+ => 5-amino-6-(D-ribitylamino)uracil + riboflavin  (cytosol)
   Genes: (S_latissima_F_contig277_8611_1) or (S_latissima_F_contig1953_5702_1)

4. ATP:riboflavin 5'-phosphotransferase (RIBOFLAVINKIN-RXN)
   ATP + riboflavin => FMN + ADP + H+  (cytosol)
   Genes: (S_latissima_F_contig325_9837_1) or (S_latissima_F_contig52_12886_1)

5. ATP:FMN adenylyltransferase (FADSYN-RXN)
   FMN + ATP + H+ <=> FAD + diphosphate  (cytosol)
   Genes: (S_latissima_F_contig2527_7926_1) or (S_latissima_F_contig325_9837_1) or (S_latissima_F_contig164_4302_1) or (S_latissima_F_contig52_12886_1) or (S_latissima_F_contig164_4302_1 and S_latissima_F_contig2527_7926_1)

6. GTP 7,8-8,9-dihydrolase (pyrophosphate-forming) (GTP-CYCLOHYDRO-II-RXN)
   4 H2O + GTP => 3 H+ + 2 phosphate + 2,5-diamino-6-(5-phospho-D-ribosylamino)pyrimidin-4(3H)-one + formate  (cytosol)
   Genes: (S_latissima_F_contig17_4590_1) or (S_latissima_F_contig87_16596_1) or (S_latissima_F_contig1157_1263_1) or (S_latissima_F_contig470_12234_1) or (S_latissima_F_contig2205_6795_1) or (S_latissima_F_contig412_11351_1 and S_latissima_F_contig412_11352_1) or (S_latissima_F_contig1157_1262_1)

7. 2,5-diamino-6-ribosylamino-4(3H)-pyrimidinone 5'-phosphate reductase (RXN-10057)
   2,5-diamino-6-(5-phospho-D-ribosylamino)pyrimidin-4(3H)-one + NADH + H+ => 2,5-diamino-6-(5-phospho-D-ribitylamino)pyrimidin-4(3H)-one + NAD+  (cytosol)
   Genes: S_latissima_F_contig2205_6795_1

8. 2,5-diamino-6-(5-phosphoribitylamino)pyrimidin-4(3H)-one deaminase (RXN-10058)
   H+ + 2,5-diamino-6-(5-phospho-D-ribitylamino)pyrimidin-4(3H)-one + H2O => 5-amino-6-(5-phospho-D-ribitylamino)uracil + ammonium  (cytosol)
   Genes: (S_latissima_F_contig2205_6795_1) or (S_latissima_F_contig412_11351_1 and S_latissima_F_contig412_11352_1) or (S_latissima_F_contig138_2832_1)

9. pyrimidine phosphatase (RIBOPHOSPHAT-RXN)
   5-amino-6-(5-phospho-D-ribitylamino)uracil + H2O => 5-amino-6-(D-ribitylamino)uracil + phosphate  (cytosol)
   Genes: S_latissima_F_contig1409_2996_1

Genes: S_latissima_F_contig87_16596_1, S_latissima_F_contig1157_1263_1, S_latissima_F_contig17_4590_1, S_latissima_F_contig2205_6795_1, S_latissima_F_contig412_11351_1, S_latissima_F_contig412_11352_1, S_latissima_F_contig1157_1262_1, S_latissima_F_contig2527_7926_1, S_latissima_F_contig325_9837_1, S_latissima_F_contig164_4302_1, S_latissima_F_contig52_12886_1, S_latissima_F_contig470_12234_1, S_latissima_F_contig277_8611_1, S_latissima_F_contig1953_5702_1, S_latissima_F_contig1409_2996_1, S_latissima_F_contig138_2832_1